Organism: Beta vulgaris subsp. vulgaris
Source: MapMan bin assignment (MapMan store resource 534)

Component (2):
bv3_067510_mirg, bv8_194680_gkqy

Component (1):
bv4_092840_dwcy

Component (2):
bv5_106470_hwhs bv_008370_faie

MapMan bin: Coenzyme metabolism > iron-sulfur cluster assembly machinery > plastidial SUF system > assembly phase > SUF-BCD scaffold complex
Identifier: 7.11.1.1.1
Parent bin: Coenzyme metabolism > iron-sulfur cluster assembly machinery > plastidial SUF system > assembly phase
Child terms with annotated genes: Coenzyme metabolism > iron-sulfur cluster assembly machinery > plastidial SUF system > assembly phase > SUF-BCD scaffold complex > component SUF-B (2); Coenzyme metabolism > iron-sulfur cluster assembly machinery > plastidial SUF system > assembly phase > SUF-BCD scaffold complex > component SUF-C (1); Coenzyme metabolism > iron-sulfur cluster assembly machinery > plastidial SUF system > assembly phase > SUF-BCD scaffold complex > component SUF-D (2)
